One subsystem of 1547448.3 (emmamglass/ProbioticsAndWomensHealth), a genome-scale metabolic model of Arachnia rubra: 3 reactions and 4 genes.
The model file names no subsystems; reactions are grouped by the subsystem or pathway that their identifiers have in BiGG, VMH, KEGG or MetaCyc, so a group may be only a fragment of its pathway.
The model names genes by KEGG entries, such as tsh:Tsac_1453. These are probably homologs, not this organism's own genes.

1. Cephalosporin-C acetylhdrolase, EC 3.1.1.41
   Cephalosporin C + H2O ⇌ Deacetylcephalosporin C + Acetate + H+  (cytosol)
   Genes: tsh:Tsac_1453

2. N-(5-Amino-5-Carboxypentanoyl)-L-Cysteinyl-D-Valine Synthase, EC 6.3.2.26
   L-Valine + H2O + 3 ATP + L-Cysteine + L-2-Aminoadipate → ACV + 3 PPi + 3 AMP + 6 H+  (cytosol)
   Genes: aab:A4R43_03220

3. Penicillin amidohydrolase, EC 3.5.1.11
   Penam + H2O ⇌ 6-Aminopenicillanate + Carboxylic acid  (cytosol)
   Genes: flh:EJ997_03635 or psuu:Psuf_084930

Subsystem: Penicillin and cephalosporin biosynthesis